RPS21
Organism: Homo sapiens
Evidence: text mining, prediction, high-throughput screens or automatic expansion of pathway diagrams; not curated as such by hand
Identifier: P63220
Protein name: Small ribosomal subunit protein eS21

Text-mined or predicted regulation:
- Transcription factors without a cited paper, each regulates transcription of RPS21: CTCF, EGR1, ETS1, FOXP1, MITF, TFAP2C [PAZAR, DoRothEA confidence D]; ESR1 [ENCODE-proximal, PAZAR, DoRothEA confidence D]; GABPA [ENCODE-proximal]; MYC [RegNetwork, TRED, DoRothEA confidence D]; NR2C2 [HOCOMOCO, ReMap, DoRothEA confidence C]; SREBF1 [ReMap, DoRothEA confidence D]